Organism: Echinochloa crus-galli

Inferred computationally, by protein orthology, from the curated rice pathway; names of forms and residue numbers follow that pathway's proteins.

Steps, following the curated links (steps without a link are placed after those that make their inputs):

Step 1. 18:1-16:1-MGDG->18:2-16:1-MGDG
Equation: 18:1-16:1-MGDG → 18:2-16:1-MGDG
Location: cytosol
Catalysed by: Omega-6-fatty acid desaturase, omega-6 fatty acid desaturase activity
Where:
  Omega-6-fatty acid desaturase = any of Homologues of fatty acid desaturase (LOC_OS07G23410.1), Homologues of fatty acid desaturase (LOC_OS02G48560.1)
  Homologues of fatty acid desaturase (LOC_OS07G23410.1) = any of scaffold22.681, scaffold30.490, scaffold2.1459, scaffold160.38, scaffold4.486, scaffold129.59, scaffold220.53
  Homologues of fatty acid desaturase (LOC_OS02G48560.1) = any of scaffold47.260, scaffold279.18, scaffold2.1097, scaffold122.1, scaffold109.60
Next: step 2

Step 2. 18:2-16:1-MGDG->18:3-16:1-MGDG
Equation: 18:2-16:1-MGDG → 18:3-16:1-MGDG
Location: cytosol
Catalysed by: Omega-3 fatty acid desaturase, omega-3 fatty acid desaturase activity (EC 1.14.99)
Where:
  Omega-3 fatty acid desaturase = any of Homologues of omega-3 fatty acid desaturase (LOC_OS03G18070.1), Homologues of omega-3 fatty acid desaturase (LOC_OS11G01340.1)
  Homologues of omega-3 fatty acid desaturase (LOC_OS03G18070.1) = any of scaffold40.369, scaffold22.209, scaffold74.31
  Homologues of omega-3 fatty acid desaturase (LOC_OS11G01340.1) = any of scaffold144.324, scaffold50.26, scaffold70.104, scaffold313.104
Next: step 3

Step 3. 18:3-16:1-MGDG->18:3-16:2-MGDG
Equation: 18:3-16:1-MGDG → 18:3-16:2-MGDG
Location: cytosol
Catalysed by: Omega-6-fatty acid desaturase, omega-6 fatty acid desaturase activity
Next: step 8

Step 4. 18:2-16:1-MGDG->18:2-16:2-MGDG
Equation: 18:2-16:1-MGDG → 18:2-16:2-MGDG
Location: cytosol
Catalysed by: Omega-6-fatty acid desaturase, omega-6 fatty acid desaturase activity
Next: step 9

Step 5. 18:1-16:1-MGDG->18:1-16:2-MGDG
Equation: 18:1-16:1-MGDG → 18:1-16:2-MGDG
Location: cytosol
Catalysed by: Omega-6-fatty acid desaturase, omega-6 fatty acid desaturase activity
Next: step 10, step 6

Step 6. 18:1-16:2-MGDG->18:2-16:2-MGDG
Equation: 18:1-16:2-MGDG → 18:2-16:2-MGDG
Location: cytosol
Catalysed by: Omega-6-fatty acid desaturase, omega-6 fatty acid desaturase activity
Next: step 9, step 7

Step 7. 18:2-16:2-MGDG->18:3-16:2-MGDG
Equation: 18:2-16:2-MGDG → 18:3-16:2-MGDG
Location: cytosol
Catalysed by: Omega-3 fatty acid desaturase, omega-3 fatty acid desaturase activity (EC 1.14.99)
Next: step 8

Step 8. 18:3-16:2-MGDG->18:3-16:3-MGDG
Equation: 18:3-16:2-MGDG → 18:3-16:3-MGDG
Location: cytosol
Catalysed by: Omega-3 fatty acid desaturase, omega-3 fatty acid desaturase activity (EC 1.14.99)

Step 9. 18:2-16:2-MGDG->18:2-16:3-MGDG
Equation: 18:2-16:2-MGDG → 18:2-16:3-MGDG
Location: cytosol
Catalysed by: Omega-3 fatty acid desaturase, omega-3 fatty acid desaturase activity (EC 1.14.99)
Next: step 12

Step 10. 18:1-16:2-MGDG->18:1-16:3-MGDG
Equation: 18:1-16:2-MGDG → 18:1-16:3-MGDG
Location: cytosol
Catalysed by: Omega-3 fatty acid desaturase, omega-3 fatty acid desaturase activity (EC 1.14.99)
Next: step 11

Step 11. 18:1-16:3-MGDG->18:2-16:3-MGDG
Equation: 18:1-16:3-MGDG → 18:2-16:3-MGDG
Location: cytosol
Catalysed by: Omega-6-fatty acid desaturase, omega-6 fatty acid desaturase activity
Next: step 12

Step 12. 18:2-16:3-MGDG->18:3-16:3-MGDG
Equation: 18:2-16:3-MGDG → 18:3-16:3-MGDG
Location: cytosol
Catalysed by: Omega-3 fatty acid desaturase, omega-3 fatty acid desaturase activity (EC 1.14.99)

Step 13. 18:1-16:0-MGDG->18:2-16:0-MGDG
Equation: 18:1-16:0-MGDG → 18:2-16:0-MGDG
Location: cytosol
Catalysed by: Omega-6-fatty acid desaturase, omega-6 fatty acid desaturase activity
Next: step 14

Step 14. 18:2-16:0-MGDG->18:3-16:0-MGDG
Equation: 18:2-16:0-MGDG → 18:3-16:0-MGDG
Location: cytosol
Catalysed by: Omega-3 fatty acid desaturase, omega-3 fatty acid desaturase activity (EC 1.14.99)

Step 15. 18:2-18:2-DGDG->18:3-18:2-DGDG
Equation: 18:2-18:2-DGDG → 18:3-18:2-DGDG
Location: cytosol
Catalysed by: Omega-3 fatty acid desaturase, omega-3 fatty acid desaturase activity (EC 1.14.99)
Next: step 16

Step 16. 18:3-18:2-DGDG->18:3-18:3-DGDG
Equation: 18:3-18:2-DGDG → 18:3-18:3-DGDG
Location: cytosol
Catalysed by: Omega-3 fatty acid desaturase, omega-3 fatty acid desaturase activity (EC 1.14.99)

Step 17. 18:2-18:2-DGDG->18:2-18:3-DGDG
Equation: 18:2-18:2-DGDG → 18:2-18:3-DGDG
Location: cytosol
Catalysed by: Omega-3 fatty acid desaturase, omega-3 fatty acid desaturase activity (EC 1.14.99)
Next: step 18

Step 18. 18:2-18:3-DGDG->18:3-18:3-DGDG
Equation: 18:2-18:3-DGDG → 18:3-18:3-DGDG
Location: cytosol
Catalysed by: Omega-3 fatty acid desaturase, omega-3 fatty acid desaturase activity (EC 1.14.99)

Step 19. 18:1-16:0-DGDG->18:2-16:0-DGDG
Equation: 18:1-16:0-DGDG → 18:2-16:0-DGDG
Location: cytosol
Catalysed by: Omega-6-fatty acid desaturase, omega-6 fatty acid desaturase activity
Next: step 20

Step 20. 18:2-16:0-DGDG->18:3-16:0-DGDG
Equation: 18:2-16:0-DGDG → 18:3-16:0-DGDG
Location: cytosol
Catalysed by: Omega-3 fatty acid desaturase, omega-3 fatty acid desaturase activity (EC 1.14.99)

Step 21. 18:2-18:2-MGDG->18:2-18:3-MGDG
Equation: 18:2-18:2-MGDG → 18:2-18:3-MGDG
Location: cytosol
Catalysed by: Omega-3 fatty acid desaturase, omega-3 fatty acid desaturase activity (EC 1.14.99)
Next: step 22

Step 22. 18:2-18:3-MGDG->18:3-18:3-MGDG
Equation: 18:2-18:3-MGDG → 18:3-18:3-MGDG
Location: cytosol
Catalysed by: Omega-3 fatty acid desaturase, omega-3 fatty acid desaturase activity (EC 1.14.99)

Step 23. 18:2-18:2-MGDG->18:3-18:2-MGDG
Equation: 18:2-18:2-MGDG → 18:3-18:2-MGDG
Location: cytosol
Catalysed by: Omega-3 fatty acid desaturase, omega-3 fatty acid desaturase activity (EC 1.14.99)
Next: step 24

Step 24. 18:3-18:2-MGDG->18:3-18:3-MGDG
Equation: 18:3-18:2-MGDG → 18:3-18:3-MGDG
Location: cytosol
Catalysed by: Omega-3 fatty acid desaturase, omega-3 fatty acid desaturase activity (EC 1.14.99)

Step 25. 16:0-18:2-DGDG->16:0-18:3-DGDG
Equation: 16:0-18:2-DGDG → 16:0-18:3-DGDG
Location: cytosol
Catalysed by: Omega-3 fatty acid desaturase, omega-3 fatty acid desaturase activity (EC 1.14.99)

Participating genes (19): scaffold109.60, scaffold122.1, scaffold129.59, scaffold144.324, scaffold160.38, scaffold2.1097, scaffold2.1459, scaffold22.209, scaffold22.681, scaffold220.53, scaffold279.18, scaffold30.490, scaffold313.104, scaffold4.486, scaffold40.369, scaffold47.260, scaffold50.26, scaffold70.104, scaffold74.31

Pathway: Glycolipid desaturation
Plant Reactome R-ECG-1119300

Parent pathway: Fatty acid and lipid metabolism